# Porphyrin metabolism - Caproicibacterium amylolyticum
KEGG pathway caml00860
Organism: Caproicibacterium amylolyticum (Prokaryotes > Bacteria > Clostridia > Caproicibacterium)
Projected from a reference pathway through KEGG orthologs, so not all of it need apply to this organism.
Class: Metabolism > Metabolism of cofactors and vitamins

Porphyrins are a group of chemical compounds with the backbone ring structure consisting of four linked pyrrole units. Metal complexes of porphyrins, as well as those of corrinoids with the one-carbon shorter ring structure, play important biological roles. They include iron-containing heme, magnesium-containing chlorophyll, nickel-containing coenzyme F430 and cobalt-containing cobamide (such as vitamin B12 coenzyme) as shown in this map.

## Reactions
- Cobalt-precorrin 6 => Cobalt-dihydro-precorrin 6. Cobalt-precorrin 6 + NADH + H+ <=> Cobalt-dihydro-precorrin 6 + NAD+ (R05812, EC 1.3.1.106). Catalysed by precorrin-6A/cobalt-precorrin-6A reductase: H6X83_12645.
- Cobalt-dihydro-precorrin 6 => Cobalt-precorrin 7. Cobalt-dihydro-precorrin 6 + S-Adenosyl-L-methionine <=> Cobalt-precorrin 7 + S-Adenosyl-L-homocysteine + CO2 (R07774, EC 2.1.1.196). Catalysed by precorrin-6B C5,15-methyltransferase / cobalt-precorrin-6B C5,C15-methyltransferase: cbiT (H6X83_14045).
- Cobalt-precorrin 7 => Cobalt-precorrin 8. Cobalt-precorrin 7 + S-Adenosyl-L-methionine <=> Cobalt-precorrin 8 + S-Adenosyl-L-homocysteine (R07775, EC 2.1.1.289). Catalysed by precorrin-6B C5,15-methyltransferase / cobalt-precorrin-6B C5,C15-methyltransferase: cbiT.
- Cobyrinate => Cob(II)yrinate a,c diamide. Cobyrinate + 2 L-Glutamine + 2 ATP + 2 H2O <=> Cob(II)yrinate a,c diamide + 2 L-Glutamate + 2 ADP + 2 Orthophosphate (R05815, EC 6.3.5.11). Catalysed by cobyrinic acid a,c-diamide synthase: H6X83_12650.
- Precorrin 6X => Precorrin 6Y. Precorrin 6Y + NADP+ <=> Precorrin 6X + NADPH + H+ (R05150, EC 1.3.1.54). Catalysed by precorrin-6A/cobalt-precorrin-6A reductase: H6X83_12645.
- Precorrin 6Y => Precorrin 8X. 2 S-Adenosyl-L-methionine + Precorrin 6Y <=> 2 S-Adenosyl-L-homocysteine + Precorrin 8X + CO2 (R05149, EC 2.1.1.132). Catalysed by precorrin-6B C5,15-methyltransferase / cobalt-precorrin-6B C5,C15-methyltransferase: cbiT.
- Hydrogenobyrinate => Hydrogenobyrinate a,c diamide. Hydrogenobyrinate + 2 L-Glutamine + 2 ATP + 2 H2O <=> Hydrogenobyrinate a,c diamide + 2 Orthophosphate + 2 L-Glutamate + 2 ADP (R05224, EC 6.3.5.9). Catalysed by cobyrinic acid a,c-diamide synthase: H6X83_12650.
- L-Glutamate => L-Glutamyl-tRNA(Glu). tRNA(Glu) + L-Glutamate + ATP <=> L-Glutamyl-tRNA(Glu) + Diphosphate + AMP (R05578, EC 6.1.1.17). Catalysed by glutamyl-tRNA synthetase: H6X83_06035.
- Cob(II)yrinate a,c diamide => Adenosyl cobyrinate a,c diamide. 2 ATP + 2 Cob(II)yrinate a,c diamide + [Reduced NADPH---hemoprotein reductase] <=> 2 Triphosphate + 2 Adenosyl cobyrinate a,c diamide + [Oxidized NADPH---hemoprotein reductase] (R12184, EC 2.5.1.17). Catalysed by cob(I)alamin adenosyltransferase: H6X83_11235.
- N1-(5-Phospho-alpha-D-ribosyl)-5,6-dimethylbenzimidazole => alpha-Ribazole. N1-(5-Phospho-alpha-D-ribosyl)-5,6-dimethylbenzimidazole + H2O <=> alpha-Ribazole + Orthophosphate (R04594, EC 3.1.3.73). Catalysed by alpha-ribazole phosphatase: H6X83_00955.
- Cob(I)yrinate a,c diamide => Adenosyl cobyrinate a,c diamide. Cob(I)yrinate a,c diamide + ATP <=> Adenosyl cobyrinate a,c diamide + Triphosphate (R05220, EC 2.5.1.17). Catalysed by cob(I)alamin adenosyltransferase: H6X83_11235.
- Bilirubin beta-diglucuronide => D-Urobilinogen. Bilirubin beta-diglucuronide + 2 H2O + 3 Reduced acceptor <=> D-Urobilinogen + 2 D-Glucuronate + 3 Acceptor (R04979, EC 3.2.1.31). Catalysed by beta-glucuronidase: uidA (H6X83_00730).
- Cob(I)alamin => Cobamide coenzyme. ATP + Cob(I)alamin <=> Triphosphate + Cobamide coenzyme (R01492, EC 2.5.1.17). Catalysed by cob(I)alamin adenosyltransferase: H6X83_11235.
- Cobinamide => Adenosyl cobinamide. ATP + Cobinamide <=> Triphosphate + Adenosyl cobinamide (R07268, EC 2.5.1.17). Catalysed by cob(I)alamin adenosyltransferase: H6X83_11235.

## Compounds on the reference map, across all species
L-Glutamate; Heme; Glycine; L-Threonine; Cobamide coenzyme; 5-Aminolevulinate; Bilirubin; Biliverdin; Cytochrome c; Cob(II)alamin; Siroheme; Cob(I)alamin; Porphobilinogen; Aquacob(III)alamin; Hydroxymethylbilane; Uroporphyrinogen III; Protoporphyrinogen IX; Hemoglobin; Chlorophyllide; Protoporphyrin; Precorrin 2; Uroporphyrin III; 4,5-Dioxopentanoate; Cyanocobalamin; Protochlorophyllide; L-Glutamyl-tRNA(Glu); Transferrin[Fe(II)]2; Dimethylbenzimidazole; Transferrin[Fe(III)]2; (R)-1-Aminopropan-2-ol; Coproporphyrinogen III; Aminoimidazole ribotide; Magnesium protoporphyrin; (S)-4-Amino-5-oxopentanoate; D-1-Aminopropan-2-ol O-phosphate; Magnesium protoporphyrin monomethyl ester; N1-(5-Phospho-alpha-D-ribosyl)-5,6-dimethylbenzimidazole; Chlorophyll a; Chlorophyll b; Uroporphyrinogen I; Uroporphyrin I; Coproporphyrinogen I; Coproporphyrin I; Coproporphyrin III; Precorrin 3A; Cobyrinate; Cobinamide; alpha-Ribazole; Coenzyme F430; Sirohydrochlorin; Apoferritin; Apotransferrin; Oxyhemoglobin; Myoglobin; Cytochrome a; Catalase; Peroxidase; (3Z)-Phycocyanobilin; Bilirubin beta-diglucuronide; L-Urobilinogen; I-Urobilinogen; D-Urobilinogen; L-Urobilin; Urobilin; D-Urobilin; Pheophytin a; Bacteriopheophytin; (3Z)-Phycoerythrobilin; (3Z)-Phytochromobilin; Precorrin 6Y; Precorrin 6X; Hydrogenobyrinate; Precorrin 3B; Precorrin 4; Precorrin 8X; Precorrin 5; Hydrogenobyrinate a,c diamide; Cob(II)yrinate a,c diamide; Cob(I)yrinate a,c diamide; Adenosyl cobyrinate a,c diamide; Adenosyl cobyrinate hexaamide; Adenosyl cobinamide; Adenosyl cobinamide phosphate; Adenosine-GDP-cobinamide; Bacteriochlorophyll a; Bacteriochlorophyll b; Cobalt-sirohydrochlorin; Cobalt-precorrin 4; Cobalt-precorrin 6; Cobalt-dihydro-precorrin 6; Cobalt-precorrin 8; 15,16-Dihydrobiliverdin; 13(1)-Hydroxy-magnesium-protoporphyrin IX 13-monomethyl ester; 13(1)-Oxo-magnesium-protoporphyrin IX 13-monomethyl ester; Divinylprotochlorophyllide; Divinyl chlorophyllide a; Divinylchlorophyll a; Zn-Bacteriochlorophyll a; L-Threonine O-3-phosphate; Fe2+; Fe3+; Heme A; Heme O; Cobalt-precorrin 5A; Cobalt-precorrin 5B; Cobalt-precorrin 7; 7(1)-Hydroxychlorophyllide a; Chlorophyllide b; Cobalt-factor III; Pheophorbide a; Red chlorophyll catabolite; Pyropheophorbide a; Primary fluorescent chlorophyll catabolite; 7(1)-Hydroxychlorophyll a; 3-Vinylbacteriochlorophyllide a; 3-Hydroxyethylbacteriochlorophyllide a; 3-Hydroxyethylchlorophyllide a; Bacteriochlorophyllide a; Bacteriochlorophyllide b; 8-Ethyl-12-methyl-3-vinylbacteriochlorophyllide d; Bacteriochlorophyllide d; Bacteriochlorophyllide c; Bacteriochlorophyll d; Bacteriochlorophyll c; Ferritin; 5-Oxo-delta-bilirubin; Geranylgeranyl bacteriochlorophyllide a; Fe-coproporphyrin III; 8,12-Diethyl-3-vinylbacteriochlorophyllide d; 12-Ethyl-8-propyl-3-vinylbacteriochlorophyllide d; 12-Ethyl-8-isobutyl-3-vinylbacteriochlorophyllide d; 8-Ethyl-12-methylbacteriochlorophyllide d; 8,12-Diethylbacteriochlorophyllide d; 12-Ethyl-8-propylbacteriochlorophyllide d; 12-Ethyl-8-isobutylbacteriochlorophyllide d; Geranylgeranyl bacteriochlorophyllide b; Nickel-sirohydrochlorin; Nickel-sirohydrochlorin a,c-diamide; 15,17(3)-Seco-F430-17(3)-acid; Bacteriochlorophyllide e; Biliverdin-IX-delta; Biliverdin-IX-beta; 5-Hydroxybenzimidazole; 12,18-Didecarboxysiroheme; Dihydro-heme d1; Heme d1; 5-Methoxybenzimidazole; 5-Methoxy-6-methylbenzimidazole

## Related pathways
- Purine metabolism; Alanine, aspartate and glutamate metabolism; Glycine, serine and threonine metabolism; Riboflavin metabolism
